# Xylene degradation - Pseudonocardia petroleophila
KEGG pathway ppel00622
Organism: Pseudonocardia petroleophila (Prokaryotes > Bacteria > Actinomycetota > Pseudonocardia)
Projected from a reference pathway through KEGG orthologs, so not all of it need apply to this organism.
Class: Metabolism > Xenobiotics biodegradation and metabolism

Catechol meta-cleavage, catechol => acetyl-CoA / 4-methylcatechol => propanoyl-CoA (module M00569, complete in this genome)
(1) Catechol => 2-Hydroxymuconate semialdehyde. Catechol + Oxygen <=> 2-Hydroxymuconate semialdehyde (R00816, EC 1.13.11.2). Catalysed by catechol 2,3-dioxygenase: H6H00_29765, H6H00_29770, H6H00_18750.
(2) 2-Hydroxymuconate semialdehyde => 2-Hydroxymuconate. 2-Hydroxymuconate semialdehyde + NAD+ + H2O <=> 2-Hydroxymuconate + NADH + H+ (R02762, EC 1.2.1.85). Catalysed by aminomuconate-semialdehyde/2-hydroxymuconate-6-semialdehyde dehydrogenase: H6H00_29930.
(3) 2-Hydroxymuconate <=> gamma-Oxalocrotonate (R03966, EC 5.3.2.6). Catalysed by 4-oxalocrotonate tautomerase: H6H00_29795.
(4) gamma-Oxalocrotonate => 2-Hydroxy-2,4-pentadienoate. gamma-Oxalocrotonate <=> 2-Hydroxy-2,4-pentadienoate + CO2 (R02602, EC 4.1.1.77). Catalysed by 2-oxo-3-hexenedioate decarboxylase: H6H00_29790.
- Alternative to steps 2-4: 2-Hydroxymuconate semialdehyde => 2-Hydroxy-2,4-pentadienoate. 2-Hydroxy-2,4-pentadienoate + Formate <=> 2-Hydroxymuconate semialdehyde + H2O (R02604, EC 3.7.1.9). Catalysed by 2-hydroxymuconate-semialdehyde hydrolase: H6H00_08540.
(5) 2-Hydroxy-2,4-pentadienoate => 4-Hydroxy-2-oxopentanoate. 2-Hydroxy-2,4-pentadienoate + H2O <=> 4-Hydroxy-2-oxopentanoate (R02601, EC 4.2.1.80). Catalysed by 2-keto-4-pentenoate hydratase: H6H00_29785, H6H00_26515.
(6) 4-Hydroxy-2-oxopentanoate => Pyruvate + Acetaldehyde. Acetaldehyde + Pyruvate <=> 4-Hydroxy-2-oxopentanoate (R00750, EC 4.1.3.39). Catalysed by 4-hydroxy 2-oxovalerate aldolase: dmpG (H6H00_29935).
(7) Acetaldehyde <=> Acetyl-CoA. Acetaldehyde + CoA + NAD+ <=> Acetyl-CoA + NADH + H+ (R00228, EC 1.2.1.10). Catalysed by acetaldehyde dehydrogenase: H6H00_29940.
(8) New starting compound: 4-Methylcatechol => 2-Hydroxy-5-methyl-cis,cis-muconic semialdehyde. 4-Methylcatechol + Oxygen <=> 2-Hydroxy-5-methyl-cis,cis-muconic semialdehyde (R05295, EC 1.13.11.2). Catalysed by catechol 2,3-dioxygenase: H6H00_29765, H6H00_29770, H6H00_18750.
(9) 2-Hydroxy-5-methyl-cis,cis-muconic semialdehyde => 2-Hydroxy-5-methyl-cis,cis-muconate. 2-Hydroxy-5-methyl-cis,cis-muconic semialdehyde + NAD+ + H2O <=> 2-Hydroxy-5-methyl-cis,cis-muconate + NADH + H+ (R05353, EC 1.2.1.85). Catalysed by aminomuconate-semialdehyde/2-hydroxymuconate-6-semialdehyde dehydrogenase: H6H00_29930.
(10) 2-Hydroxy-5-methyl-cis,cis-muconate <=> 2-Oxo-5-methyl-cis-muconate (R05389, EC 5.3.2.6). Catalysed by 4-oxalocrotonate tautomerase: H6H00_29795.
(11) 2-Oxo-5-methyl-cis-muconate => 2-Hydroxy-cis-hex-2,4-dienoate. 2-Oxo-5-methyl-cis-muconate <=> 2-Hydroxy-cis-hex-2,4-dienoate + CO2 (R05374, EC 4.1.1.77). Catalysed by 2-oxo-3-hexenedioate decarboxylase: H6H00_29790.
- Alternative to steps 9-11: 2-Hydroxy-5-methyl-cis,cis-muconic semialdehyde => 2-Hydroxy-cis-hex-2,4-dienoate. 2-Hydroxy-5-methyl-cis,cis-muconic semialdehyde + H2O <=> Formate + 2-Hydroxy-cis-hex-2,4-dienoate (R05865, EC 3.7.1.9). Catalysed by 2-hydroxymuconate-semialdehyde hydrolase: H6H00_08540.
(12) 2-Hydroxy-cis-hex-2,4-dienoate => 4-Hydroxy-2-oxohexanoic acid. Reaction R05864. No gene is listed for this step.
(13) 4-Hydroxy-2-oxohexanoic acid => Pyruvate + Propanal. Reaction R05298. No gene is listed for this step.
(14) Propanal <=> Propanoyl-CoA. Reaction R09097. No gene is listed for this step.

Further reactions
- p-Xylene => 4-Methylbenzyl alcohol. p-Xylene + Oxygen + 2 Reduced ferredoxin + 2 H+ <=> 4-Methylbenzyl alcohol + 2 Oxidized ferredoxin + H2O (R05288, EC 1.14.15.26). Catalysed by toluene methyl-monooxygenase: H6H00_18580.
- o-Xylene => 2-Methylbenzyl alcohol. o-Xylene + Oxygen + 2 Reduced ferredoxin + 2 H+ <=> 2-Methylbenzyl alcohol + 2 Oxidized ferredoxin + H2O (R05442, EC 1.14.15.26). Catalysed by toluene methyl-monooxygenase: H6H00_18580.
- m-Xylene => 3-Methylbenzyl alcohol. m-Xylene + Oxygen + 2 Reduced ferredoxin + 2 H+ <=> 3-Methylbenzyl alcohol + 2 Oxidized ferredoxin + H2O (R05443, EC 1.14.15.26). Catalysed by toluene methyl-monooxygenase: H6H00_18580.
- p-Cumate => cis-2,3-Dihydroxy-2,3-dihydro-p-cumate. p-Cumate + Oxygen + NADH + H+ <=> cis-2,3-Dihydroxy-2,3-dihydro-p-cumate + NAD+ (R05247, EC 1.14.12.25). Catalysed by p-cumate 2,3-dioxygenase subunit alpha: H6H00_18645; p-cumate 2,3-dioxygenase subunit beta: H6H00_18650.
- cis-2,3-Dihydroxy-2,3-dihydro-p-cumate => 2,3-Dihydroxy-p-cumate. cis-2,3-Dihydroxy-2,3-dihydro-p-cumate + NAD+ <=> 2,3-Dihydroxy-p-cumate + NADH + H+ (R05240, EC 1.3.1.58). Catalysed by 2,3-dihydroxy-2,3-dihydro-p-cumate dehydrogenase: H6H00_18655.
- 2,3-Dihydroxytoluene => 2-Hydroxy-6-keto-2,4-heptadienoate. 2,3-Dihydroxytoluene + Oxygen <=> 2-Hydroxy-6-keto-2,4-heptadienoate (R04089, EC 1.13.11.2). Catalysed by catechol 2,3-dioxygenase: H6H00_29765, H6H00_29770, H6H00_18750.

Modules complete in this genome
- Catechol meta-cleavage, catechol => acetyl-CoA / 4-methylcatechol => propanoyl-CoA (M00569)
